Organism: Escherichia coli APEC O1. Proteins placed by automatic annotation (unreviewed entries).

Member: enoyl-CoA hydratase (EC 4.2.1.17); 3-hydroxyacyl-CoA dehydrogenase (EC 1.1.1.35); 3-hydroxybutyryl-CoA epimerase (EC 5.1.2.3); Delta(3)-Delta(2)-enoyl-CoA isomerase (EC 5.3.3.8). Genes: fadB (APECO1_2611, A0A0H2Z529)
  a (3S)-3-hydroxyacyl-CoA = a (2E)-enoyl-CoA + H2O [RHEA:16105]
  a (3S)-3-hydroxyacyl-CoA + NAD(+) = a 3-oxoacyl-CoA + NADH + H(+) [RHEA:22432]
  a 4-saturated-(3S)-3-hydroxyacyl-CoA = a (3E)-enoyl-CoA + H2O [RHEA:20724]
  (3S)-3-hydroxybutanoyl-CoA = (3R)-3-hydroxybutanoyl-CoA [RHEA:21760]
  a (3E)-enoyl-CoA = a 4-saturated (2E)-enoyl-CoA [RHEA:45228]
  a (3Z)-enoyl-CoA = a 4-saturated (2E)-enoyl-CoA [RHEA:45900]
Member: long-chain-acyl-CoA dehydrogenase (EC 1.3.8.8); medium-chain acyl-CoA dehydrogenase (EC 1.3.8.7). Genes: fadE (APECO1_1746, A0A0H2YWW4)
  a long-chain 2,3-saturated fatty acyl-CoA + oxidized [electron-transfer flavoprotein] + H(+) = a long-chain (2E)-enoyl-CoA + reduced [electron-transfer flavoprotein] [RHEA:17721]
  a medium-chain 2,3-saturated fatty acyl-CoA + oxidized [electron-transfer flavoprotein] + H(+) = a medium-chain (2E)-enoyl-CoA + reduced [electron-transfer flavoprotein] [RHEA:14477]

Pathway: fatty acid beta-oxidation (lipid metabolism) in Escherichia coli APEC O1.
